Cell wall organisation > pectin > homogalacturonan > biosynthesis > GAUT1:GAUT7 galacturonosyltransferase heterodimer
Allium sativum, MapMan bin assignment (PLAZA 5.0)

Identifier: 21.3.1.1.1
Parent bin: Cell wall organisation > pectin > homogalacturonan > biosynthesis
Child terms with annotated genes: Cell wall organisation > pectin > homogalacturonan > biosynthesis > GAUT1:GAUT7 galacturonosyltransferase heterodimer > component GAUT1 (3); Cell wall organisation > pectin > homogalacturonan > biosynthesis > GAUT1:GAUT7 galacturonosyltransferase heterodimer > component GAUT7 (2)

Cell wall organisation > pectin > homogalacturonan > biosynthesis > GAUT1:GAUT7 galacturonosyltransferase heterodimer > component GAUT1 (3):
Asa2G02492, Asa5G01303, Asa7G03288

Cell wall organisation > pectin > homogalacturonan > biosynthesis > GAUT1:GAUT7 galacturonosyltransferase heterodimer > component GAUT7 (2):
Asa3G01457, Asa5G03349
